# Histidine metabolism - Methanococcoides burtonii
KEGG pathway mbu00340
Organism: Methanococcoides burtonii (Prokaryotes > Archaea > Methanobacteriota > Methanococcoides)
The steps and any description are KEGG's general ones. This genome's genes are matched to them by orthology.
Class: Metabolism > Amino acid metabolism

## Histidine biosynthesis, PRPP => histidine (module M00026, partly present)
(1) 5-Phospho-alpha-D-ribose 1-diphosphate <=> 1-(5-Phospho-D-ribosyl)-ATP. 1-(5-Phospho-D-ribosyl)-ATP + Diphosphate <=> ATP + 5-Phospho-alpha-D-ribose 1-diphosphate (R01071, EC 2.4.2.17). Catalysed by ATP phosphoribosyltransferase: Mbur_1331.
(2) 1-(5-Phospho-D-ribosyl)-ATP => Phosphoribosyl-AMP. 1-(5-Phospho-D-ribosyl)-ATP + H2O <=> Phosphoribosyl-AMP + Diphosphate (R04035, EC 3.6.1.31). Catalysed by phosphoribosyl-ATP pyrophosphohydrolase: Mbur_1885.
(3) Phosphoribosyl-AMP => 5-(5-Phospho-D-ribosylaminoformimino)-1-(5-phosphoribosyl)-imidazole-4-carboxamide. Phosphoribosyl-AMP + H2O <=> 5-(5-Phospho-D-ribosylaminoformimino)-1-(5-phosphoribosyl)-imidazole-4-carboxamide (R04037, EC 3.5.4.19). Catalysed by phosphoribosyl-AMP cyclohydrolase: hisI (Mbur_1790).
(4) 5-(5-Phospho-D-ribosylaminoformimino)-1-(5-phosphoribosyl)-imidazole-4-carboxamide <=> N-(5'-Phospho-D-1'-ribulosylformimino)-5-amino-1-(5''-phospho-D-ribosyl)-4-imidazolecarboxamide (R04640, EC 5.3.1.16). Catalysed by phosphoribosylformimino-5-aminoimidazole carboxamide ribotide isomerase: Mbur_1332, Mbur_1675.
(5) N-(5'-Phospho-D-1'-ribulosylformimino)-5-amino-1-(5''-phospho-D-ribosyl)-4-imidazolecarboxamide => D-erythro-1-(Imidazol-4-yl)glycerol 3-phosphate. N-(5'-Phospho-D-1'-ribulosylformimino)-5-amino-1-(5''-phospho-D-ribosyl)-4-imidazolecarboxamide + L-Glutamine <=> D-erythro-1-(Imidazol-4-yl)glycerol 3-phosphate + 1-(5'-Phosphoribosyl)-5-amino-4-imidazolecarboxamide + L-Glutamate (R04558, EC 4.3.2.10). Catalysed by imidazole glycerol-phosphate synthase subunit HisF: Mbur_1857; imidazole glycerol-phosphate synthase subunit HisH: Mbur_1801.
(6) D-erythro-1-(Imidazol-4-yl)glycerol 3-phosphate => 3-(Imidazol-4-yl)-2-oxopropyl phosphate. D-erythro-1-(Imidazol-4-yl)glycerol 3-phosphate <=> 3-(Imidazol-4-yl)-2-oxopropyl phosphate + H2O (R03457, EC 4.2.1.19). Catalysed by imidazoleglycerol-phosphate dehydratase: Mbur_1333.
(7) 3-(Imidazol-4-yl)-2-oxopropyl phosphate <=> L-Histidinol phosphate. L-Histidinol phosphate + 2-Oxoglutarate <=> 3-(Imidazol-4-yl)-2-oxopropyl phosphate + L-Glutamate (R03243, EC 2.6.1.9). Catalysed by histidinol-phosphate aminotransferase: hisC (Mbur_2203).
(8) L-Histidinol phosphate => L-Histidinol. Reaction R03013. No gene is listed for this step.
(9) L-Histidinol => L-Histidinal. L-Histidinol + NAD+ <=> L-Histidinal + NADH + H+ (R03012, EC 1.1.1.23). Catalysed by histidinol dehydrogenase: Mbur_1103.
(10) L-Histidinal => L-Histidine. L-Histidinal + H2O + NAD+ <=> L-Histidine + NADH + H+ (R01163, EC 1.1.1.23). Catalysed by histidinol dehydrogenase: Mbur_1103.
